Polypeptide chain elongation in Nannochloropsis salina CCMP1776

Class: Protein biosynthesis. Proteins placed by automatic annotation (unreviewed entries).

Member. Genes: NSK_001860 (A0A4D9D5C9), NSK_002717 (A0A4D9D688)
  ATP + H2O = ADP + phosphate + H(+) [RHEA:13065]
Other members. Genes: NSK_007530 (A0A4D9CPP6), NSK_000110 (A0A4D9DB28)
